Protein export - Methanobacterium subterraneum
KEGG pathway msub03060
Organism: Methanobacterium subterraneum (Prokaryotes > Archaea > Methanobacteriota > Methanobacterium)
The steps and any description are KEGG's general ones. This genome's genes are matched to them by orthology.
Class: Genetic Information Processing > Folding, sorting and degradation

Genes
BK009_04775: preprotein translocase subunit SecY [K03076]
BK009_04345: preprotein translocase subunit SecD [K03072]
BK009_04340: preprotein translocase subunit SecF [K03074]
BK009_08845: signal recognition particle protein Srp19 [K03106; EC 3.6.5.4]
BK009_06320: signal recognition particle-docking protein FtsY [K03110]
BK009_00290: protein translocase SEC61 complex subunit gamma [K07342]
BK009_01180: signal recognition particle protein Srp19 [K03105]
BK009_10065: arsenic-transporting ATPase [K01551; EC 7.3.2.7, 7.3.-.-]
BK009_05745: peptidase S24 [K03100; EC 3.4.21.89]
BK009_09650: signal peptidase I [K13280; EC 3.4.21.89]
